Organism: Miscanthus sinensis
Source: MsinensisCyc enzyme list, placed on PMN pathways by enzyme name (computationally predicted pathway/genome database)

Steps:
1. ammonium + L-glutamate + ATP => H+ + L-glutamine + ADP + phosphate (EC 6.3.1.2)
   enzyme: glutamine synthetase, encoded by Misin11G239600, Misin02G094200, Misin02G436400, Misin08G281500, Misin02G200800, Misin01G108900, Misin01G208600, Misin01G431200, Misin17G125800, Misin03G074400, Misin07G491000
2. 2 ATP + L-glutamine + hydrogen carbonate + H2O => L-glutamate + carbamoyl phosphate + 2 ADP + phosphate + 2 H+ (EC 6.3.5.5)
   enzyme: carbamoyl phosphate synthetase, encoded by Misin07G461900, Misin06G168300, Misin08G257500, Misin05G171800, Misin08G275100, Misin17G121000
3. L-ornithine + carbamoyl phosphate <=> H+ + L-citrulline + phosphate (EC 2.1.3.3)
   enzyme: ornithine carbamoyltransferase, encoded by Misin08G255400, Misin07G459800
   follows step 8
4. L-citrulline [in] => L-citrulline [out]
   enzyme: arginine/citrulline exchanger, encoded by Misin06G005800, Misin05G016000
5. L-citrulline [in] => L-citrulline [out]
   no enzyme is linked to this step in the database
6. H+ + L-citrulline + phosphate => L-ornithine + carbamoyl phosphate (EC 2.1.3.3)
   no enzyme is linked to this step in the database
7. L-ornithine [in] => L-ornithine [out]
   no enzyme is linked to this step in the database
8. L-ornithine [in] => L-ornithine [out]
   enzyme: ornithine/ornithine exchanger, encoded by Misin06G005800, Misin05G016000
9. carbamoyl phosphate + ADP + H2O + H+ <=> ammonium + hydrogen carbonate + ATP (EC 2.7.2.2)
   enzyme: carbamate kinase, encoded by Misin07G461900, Misin06G168300, Misin08G257500, Misin05G171800, Misin08G275100, Misin17G121000
   follows step 6

Genes (21): Misin11G239600, Misin02G094200, Misin02G436400, Misin08G281500, Misin02G200800, Misin01G108900, Misin01G208600, Misin01G431200, Misin17G125800, Misin03G074400, Misin07G491000, Misin07G461900, Misin06G168300, Misin08G257500, Misin05G171800, Misin08G275100, Misin17G121000, Misin08G255400, Misin07G459800, Misin06G005800, Misin05G016000

Pathway name: ornithine-citrulline shuttle

Identifier: PWY-7060
Pathway class: Photosynthesis
Linked pathways: CO2 -> Calvin-Benson-Bassham cycle

Summary (from the reference record of this pathway):
In plants photorespiratory glycine oxidation in leaf mitochondria yields ammonia in large amounts. The excessive amount of cytotoxic ammonia inside mitochondria is refixed into glutamate in the chloroplasts [PMID 19555410] since the critical enzyme glutamate synthase (GOGAT) is exclusively located in the chloroplasts. However our knowledge about how ammonia is shuffled from mitochondria into chloroplasts is incomplete. The original thoughts are that ammonia itself is either actively or passively transported into chloroplasts and it is in the chloroplasts where ammonia is refixed. Two other proposals emerged since the discovery of a mitochondrial localized glutamine synthase which suggested that ammonia is refixed into glutamine within mitochondria [PMID 15273293] and transported, in the form of either glutamine [PMID 16143558] or citrulline [PMID 15273293, 8278506] into chloroplasts thereafter. In the form of citrulline, the ornithine-citrulline shuttle not only transfers ammonia from mitochondria to chloroplasts, it also simultaneously transfers one molecule of CO2 that is released from photorespiration back into chloroplasts for refixation. However, this proposed dual-functional shuttle comes with an energy cost. Comparing to the conventional proposal of direct ammonia transfer, it would consume two additional molecules of ATP. On the other hand, the glutamine-glutamate shuttle although only transfers ammonia would not cost any additional energy [PMID 16143558]. Up to date, there is not enough evidence to distinguish which one(s) of the three scenarios operate in vivo.
